Rickettsia prowazekii str. Madrid E

Carbohydrate-active enzymes of this genome, by CAZy family (locus or protein name [GenBank protein]).
Taxonomy ID: 272947
Lineage: cellular organisms; Bacteria; Pseudomonadati; Pseudomonadota; Alphaproteobacteria; Rickettsiales; Rickettsiaceae; Rickettsieae; Rickettsia; typhus group; Rickettsia prowazekii
Glycoside Hydrolases (GH) in 3 proteins; GlycosylTransferases (GT) in 13 proteins; Carbohydrate Esterases (CE) in 1 proteins

GH3
  Rp706 [CAA15141.1]
GH23
  RP400 (slt) [CAA14857.1]
GHnc
  unknown (Rp457) [CAA14913.1]
GT2
  RP218 [CAA14681.1]
  RP446 (LgtD) [CAA14903.1]
  RP339 [CAA14799.1]
GT4
  RP344 (capM1) [CAA14804.1]
  RP414 (capM2) [CAA14871.1]
  RP336 [CAA14796.1]
  RP340 [CAA14800.1]
GT19
  RP321 (LpxB) [CAA14781.1]
GT28
  RP412 (MurG) [CAA14869.1]
GT30
  RP089 [CAA14559.1]
GT51
  RP807 [CAA15233.1]
GT119
  ROD SHAPE-DETERMINING PROTEIN RODA (rodA) (Rp280) [CAA14741.1]
  CELL DIVISION PROTEIN FTSW (ftsW) (Rp411) [CAA14868.1]
CE11
  RP254 (LpxC) [CAA14716.1]